Organism: Neoundibacterium parvum. Proteins placed by automatic annotation (unreviewed entries).

Sub-pathway: CO(2) and NH(3) from urea (urease route)
Step 1 of 1: urease (EC 3.5.1.5). Genes: ureB (EJN92_15135, A0A3Q9BTG4), ureA (EJN92_15130, A0A3S9HM64), ureC (EJN92_15140, A0A3S9HM90)
  urea + 2 H2O + H(+) = hydrogencarbonate + 2 NH4(+) [RHEA:20557]

Pathway: urea degradation (nitrogen metabolism) in Neoundibacterium parvum.
